Trehalose biosynthesis in Paroceanicella profunda

Class: Glycan biosynthesis. Proteins placed by automatic annotation (unreviewed entries).

Member: trehalose-phosphatase (EC 3.1.3.12). Genes: otsB (FDP22_21575, A0A5B8G4S9)
  alpha,alpha-trehalose 6-phosphate + H2O = alpha,alpha-trehalose + phosphate [RHEA:23420]
Other members. Genes: treZ (FDP22_21590, A0A5B8G575)
